Organism: Actinokineospora spheciospongiae. Proteins placed by automatic annotation (unreviewed entries).

Sub-pathway: L-methionine from S-methyl-5-thio-alpha-D-ribose 1-phosphate
Step 1 of 6: S-methyl-5-thioribose-1-phosphate isomerase (EC 5.3.1.23). Genes: mtnA (UO65_1836, W7J191)
  5-(methylsulfanyl)-alpha-D-ribose 1-phosphate = 5-(methylsulfanyl)-D-ribulose 1-phosphate [RHEA:19989]
Step 2 of 6: methylthioribulose 1-phosphate dehydratase (EC 4.2.1.109). Genes: mtnB (UO65_3947, W7J3P3)
  5-(methylsulfanyl)-D-ribulose 1-phosphate = 5-methylsulfanyl-2,3-dioxopentyl phosphate + H2O [RHEA:15549]
Step 3 of 6: acireductone synthase (EC 3.1.3.77). Genes: mtnC (UO65_3948, W7IJ08)
  5-methylsulfanyl-2,3-dioxopentyl phosphate + H2O = 1,2-dihydroxy-5-(methylsulfanyl)pent-1-en-3-one + phosphate [RHEA:21700]
Step 5 of 6: acireductone dioxygenase (Ni(2+)-requiring) (EC 1.13.11.53); acireductone dioxygenase (Fe(2+)-requiring) (EC 1.13.11.54). Genes: mtnD (UO65_3946, W7IK85)
  1,2-dihydroxy-5-(methylsulfanyl)pent-1-en-3-one + O2 = 3-(methylsulfanyl)propanoate + CO + formate + 2 H(+) [RHEA:14161]
  1,2-dihydroxy-5-(methylsulfanyl)pent-1-en-3-one + O2 = 4-methylsulfanyl-2-oxobutanoate + formate + 2 H(+) [RHEA:24504]

Pathway: L-methionine biosynthesis via salvage pathway (amino-acid biosynthesis) in Actinokineospora spheciospongiae.
